CD8A
Organism: Bos taurus
Protein name: T-cell surface glycoprotein CD8 alpha chain

Ligands in cell-cell communication lists:
1. CEACAM1: listed by ConnectomeDB2025; inferred from the human pair; PMID 24104458
2. PILRA: listed by ConnectomeDB2025; inferred from the human pair; PMID 35617401